# Lipid metabolism > lipid trafficking > endoplasmic reticulum-plastid lipid transfer > TGD lipid importer complex > substrate binding component TGD2

Organism: Calamus simplicifolius
Source: MapMan bin assignment (PLAZA 5.0)

Genes assigned to this bin (4):
CALSI_Maker00005652, CALSI_Maker00020863, CALSI_Maker00047777, CALSI_Maker00020851

Identifier: 5.8.2.2.2
Parent bin: Lipid metabolism > lipid trafficking > endoplasmic reticulum-plastid lipid transfer > TGD lipid importer complex
